EMBL GEMs Pseudomonas anguilliseptica DSM 12111: Membrane Lipid Metabolism
Organism: Pseudomonas anguilliseptica DSM 12111
51 reactions and 28 genes.
The model file names no subsystems; reactions are grouped by the subsystem or pathway that their identifiers have in BiGG, VMH, KEGG or MetaCyc, so a group may be only a fragment of its pathway.

1. Acyl-CoA dehydrogenase (butanoyl-CoA) (ACOAD1f), EC 1.3.99.3
   Butanoyl-CoA + FAD ⇌ Crotonoyl-CoA + FADH2  (cytosol)
   Genes: WP_090376897.1 or WP_090377670.1 or WP_090380674.1 or WP_090387882.1

2. 3-hydroxyacyl-CoA dehydratase (3-hydroxybutanoyl-CoA) (ECOAH1), EC 4.2.1.55
   (S)-3-Hydroxybutanoyl-CoA ⇌ Crotonoyl-CoA + H2O  (cytosol)
   Genes: WP_090380111.1 or WP_090385554.1 or WP_090387354.1

3. Acyl-CoA dehydrogenase (hexanoyl-CoA) (ACOAD2f), EC 1.3.99.3
   FAD + Hexanoyl-CoA (n-C6:0CoA) ⇌ FADH2 + Trans-Hex-2-enoyl-CoA  (cytosol)
   Genes: WP_090376897.1 or WP_090377670.1 or WP_090380674.1 or WP_090387882.1

4. 3-hydroxyacyl-CoA dehydratase (3-hydroxyhexanoyl-CoA) (ECOAH2), EC 4.2.1.74
   (S)-3-Hydroxyhexanoyl-CoA ⇌ H2O + Trans-Hex-2-enoyl-CoA  (cytosol)
   Genes: WP_090380111.1 or WP_090385554.1 or WP_090387354.1 or WP_090387881.1

5. Acyl-CoA dehydrogenase (octanoyl-CoA) (ACOAD3f), EC 1.3.99.3
   FAD + Octanoyl-CoA (n-C8:0CoA) ⇌ FADH2 + Trans-Oct-2-enoyl-CoA  (cytosol)
   Genes: WP_090376897.1 or WP_090377670.1 or WP_090380674.1 or WP_090387882.1

6. 3-hydroxyacyl-CoA dehydratase (3-hydroxyoctanoyl-CoA) (ECOAH3), EC 4.2.1.74
   (S)-3-Hydroxyoctanoyl-CoA ⇌ H2O + Trans-Oct-2-enoyl-CoA  (cytosol)
   Genes: WP_090380111.1 or WP_090385554.1 or WP_090387354.1 or WP_090387881.1

7. Acyl-CoA dehydrogenase (dodecanoyl-CoA) (ACOAD5f), EC 1.3.99.3
   Dodecanoyl-CoA (n-C12:0CoA) + FAD → Trans-Dodec-2-enoyl-CoA + FADH2  (cytosol)
   Genes: WP_090376897.1 or WP_090377670.1 or WP_090380674.1 or WP_090387882.1

8. 3-hydroxyacyl-CoA dehydratase (3-hydroxydodecanoyl-CoA) (ECOAH5), EC 4.2.1.74
   (S)-3-Hydroxydodecanoyl-CoA ⇌ Trans-Dodec-2-enoyl-CoA + H2O  (cytosol)
   Genes: WP_090380111.1 or WP_090385554.1 or WP_090387354.1

9. Acyl-CoA dehydrogenase (tetradecanoyl-CoA) (ACOAD6f), EC 1.3.99.3
   FAD + Tetradecanoyl-CoA (n-C14:0CoA) ⇌ FADH2 + Trans-Tetradec-2-enoyl-CoA  (cytosol)
   Genes: WP_090376897.1 or WP_090377670.1 or WP_090380674.1 or WP_090387882.1

10. 3-cis-2-trans-enoyl-CoA isomerase (CTECOAI6), EC 5.3.3.8
   Tetradecenoyl-CoA (n-C14:1CoA) ⇌ Trans-Tetradec-2-enoyl-CoA  (cytosol)
   Genes: WP_090380111.1 or WP_090382515.1

11. 3-hydroxyacyl-CoA dehydratase (3-hydroxytetradecanoyl-CoA) (ECOAH6), EC 4.2.1.74
   (S)-3-Hydroxytetradecanoyl-CoA ⇌ H2O + Trans-Tetradec-2-enoyl-CoA  (cytosol)
   Genes: WP_090380111.1 or WP_090385554.1 or WP_090387354.1 or WP_090387881.1

12. Acyl-CoA dehydrogenase (octadecanoyl-CoA) (ACOAD8f)
   FAD + Stearoyl-CoA (n-C18:0CoA) ⇌ FADH2 + Trans-Octadec-2-enoyl-CoA  (cytosol)
   Genes: WP_090376897.1 or WP_090377670.1 or WP_090380674.1 or WP_090387882.1

13. 3-cis-2-trans-enoyl-CoA isomerase (CTECOAI8), EC 5.3.3.8
   Octadecenoyl-CoA (n-C18:1CoA) ⇌ Trans-Octadec-2-enoyl-CoA  (cytosol)
   Genes: WP_090380111.1 or WP_090382515.1

14. 3-hydroxyacyl-CoA dehydratase (3-hydroxyoctadecanoyl-CoA) (ECOAH8), EC 4.2.1.134
   (S)-3-Hydroxyoctadecanoyl-CoA ⇌ H2O + Trans-Octadec-2-enoyl-CoA  (cytosol)
   Genes: WP_090380111.1 or WP_090380635.1 or WP_090385554.1

15. 3-cis-2-trans-enoyl-CoA isomerase (CTECOAI7), EC 5.3.3.8
   Hexadecenoyl-CoA (n-C16:1CoA) ⇌ Trans-Hexadec-2-enoyl-CoA  (cytosol)
   Genes: WP_090380111.1 or WP_090382515.1

16. Acyl-CoA dehydrogenase (hexadecanoyl-CoA) (ACOAD7f), EC 1.3.99.3
   FAD + Palmitoyl-CoA (n-C16:0CoA) ⇌ FADH2 + Trans-Hexadec-2-enoyl-CoA  (cytosol)
   Genes: WP_090376897.1 or WP_090377670.1 or WP_090380674.1 or WP_090387882.1

17. 3-hydroxyacyl-CoA dehydratase (3-hydroxyhexadecanoyl-CoA) (ECOAH7), EC 4.2.1.74
   (S)-3-Hydroxyhexadecanoyl-CoA ⇌ H2O + Trans-Hexadec-2-enoyl-CoA  (cytosol)
   Genes: WP_090380111.1 or WP_090385554.1 or WP_090387354.1 or WP_090387881.1

18. Acetyl-CoA C-acetyltransferase (ACACT1r), EC 2.3.1.9
   2 Acetyl-CoA ⇌ Acetoacetyl-CoA + CoA  (cytosol)
   Genes: WP_090376202.1 or WP_090376628.1 or WP_090385522.1 or WP_090386403.1

19. 3-hydroxyacyl-CoA dehydrogenase (acetoacetyl-CoA) (HACD1), EC 1.1.1.35
   Acetoacetyl-CoA + H+ + NADH ⇌ (S)-3-Hydroxybutanoyl-CoA + NAD+  (cytosol)
   Genes: WP_090380111.1 or WP_090385554.1

20. 3-hydroxyacyl-CoA dehydrogenase (acetoacetyl-CoA) (HACD1i), EC 1.1.1.35
   (S)-3-Hydroxybutanoyl-CoA + NAD+ → Acetoacetyl-CoA + H+ + NADH  (cytosol)
   Genes: WP_090380111.1 or WP_090382515.1 or WP_090385554.1 or WP_090387354.1

21. 3-ketoacyl-CoA thiolase (KAT1), EC 2.3.1.9
   Acetoacetyl-CoA + CoA → 2 Acetyl-CoA  (cytosol)
   Genes: WP_090376628.1 or WP_090382633.1 or WP_090387352.1

22. Acetyl-CoA C-acyltransferase (butanoyl-CoA) (r) (ACACT2r), EC 2.3.1.9
   Acetyl-CoA + Butanoyl-CoA ⇌ 3-Oxohexanoyl-CoA + CoA  (cytosol)
   Genes: WP_090376628.1 or WP_090385522.1 or WP_090386403.1

23. 3-hydroxyacyl-CoA dehydrogenase (3-oxohexanoyl-CoA) (HACD2), EC 1.1.1.35
   3-Oxohexanoyl-CoA + H+ + NADH ⇌ (S)-3-Hydroxyhexanoyl-CoA + NAD+  (cytosol)
   Genes: WP_090380111.1 or WP_090385554.1

24. 3-hydroxyacyl-CoA dehydrogenase (3-oxohexanoyl-CoA) (HACD2i), EC 1.1.1.35
   (S)-3-Hydroxyhexanoyl-CoA + NAD+ → 3-Oxohexanoyl-CoA + H+ + NADH  (cytosol)
   Genes: WP_090380111.1 or WP_090382515.1 or WP_090385554.1 or WP_090387354.1

25. Acetyl-CoA C-acyltransferase (hexanoyl-CoA) (r) (ACACT3r), EC 2.3.1.9
   Acetyl-CoA + Hexanoyl-CoA (n-C6:0CoA) ⇌ 3-Oxooctanoyl-CoA + CoA  (cytosol)
   Genes: WP_090376628.1 or WP_090385522.1 or WP_090386403.1

26. 3-hydroxyacyl-CoA dehydrogenase (3-oxooctanoyl-CoA) (HACD3), EC 1.1.1.35
   3-Oxooctanoyl-CoA + H+ + NADH ⇌ (S)-3-Hydroxyoctanoyl-CoA + NAD+  (cytosol)
   Genes: WP_090380111.1 or WP_090385554.1

27. 3-hydroxyacyl-CoA dehydrogenase (3-oxooctanoyl-CoA) (HACD3i), EC 1.1.1.35
   (S)-3-Hydroxyoctanoyl-CoA + NAD+ → 3-Oxooctanoyl-CoA + H+ + NADH  (cytosol)
   Genes: WP_090380111.1 or WP_090382515.1 or WP_090385554.1 or WP_090387354.1

28. Acetyl-CoA C-acyltransferase (octanoyl-CoA) (r) (ACACT4r), EC 2.3.1.9
   Acetyl-CoA + Octanoyl-CoA (n-C8:0CoA) ⇌ 3-Oxodecanoyl-CoA + CoA  (cytosol)
   Genes: WP_090376628.1 or WP_090385522.1 or WP_090386403.1

29. 3-hydroxyacyl-CoA dehydrogenase (3-oxodecanoyl-CoA) (HACD4), EC 1.1.1.35
   3-Oxodecanoyl-CoA + H+ + NADH ⇌ (S)-3-Hydroxydecanoyl-CoA + NAD+  (cytosol)
   Genes: WP_090380111.1 or WP_090385554.1

30. 3-hydroxyacyl-CoA dehydratase (3-hydroxydecanoyl-CoA) (ECOAH4), EC 4.2.1.74
   (S)-3-Hydroxydecanoyl-CoA ⇌ Trans-Dec-2-enoyl-CoA + H2O  (cytosol)
   Genes: WP_090380111.1 or WP_090385554.1 or WP_090387354.1 or WP_090387881.1

31. Acyl-CoA dehydrogenase (decanoyl-CoA) (ACOAD4f), EC 1.3.99.3
   Decanoyl-CoA (n-C10:0CoA) + FAD ⇌ Trans-Dec-2-enoyl-CoA + FADH2  (cytosol)
   Genes: WP_090376897.1 or WP_090377670.1 or WP_090380674.1 or WP_090387882.1

32. 3-hydroxyacyl-CoA dehydrogenase (3-oxodecanoyl-CoA) (HACD4i), EC 1.1.1.35
   (S)-3-Hydroxydecanoyl-CoA + NAD+ → 3-Oxodecanoyl-CoA + H+ + NADH  (cytosol)
   Genes: WP_090380111.1 or WP_090382515.1 or WP_090385554.1 or WP_090387354.1

33. Acetyl-CoA C-acyltransferase (dodecanoyl-CoA) (r) (ACACT6r), EC 2.3.1.9
   Acetyl-CoA + Dodecanoyl-CoA (n-C12:0CoA) ⇌ 3-Oxotetradecanoyl-CoA + CoA  (cytosol)
   Genes: WP_090376628.1 or WP_090385522.1 or WP_090386403.1

34. 3-hydroxyacyl-CoA dehydrogenase (3-oxotetradecanoyl-CoA) (HACD6), EC 1.1.1.35
   3-Oxotetradecanoyl-CoA + H+ + NADH ⇌ (S)-3-Hydroxytetradecanoyl-CoA + NAD+  (cytosol)
   Genes: WP_090380111.1 or WP_090385554.1

35. 3-hydroxyacyl-CoA dehydrogenase (3-oxotetradecanoyl-CoA) (HACD6i), EC 1.1.1.35
   (S)-3-Hydroxytetradecanoyl-CoA + NAD+ → 3-Oxotetradecanoyl-CoA + H+ + NADH  (cytosol)
   Genes: WP_090380111.1 or WP_090382515.1 or WP_090385554.1 or WP_090387354.1

36. Acetyl-CoA C-acyltransferase (tetradecanoyl-CoA) (r) (ACACT7r), EC 2.3.1.9
   Acetyl-CoA + Tetradecanoyl-CoA (n-C14:0CoA) ⇌ 3-Oxohexadecanoyl-CoA + CoA  (cytosol)
   Genes: WP_090376628.1 or WP_090385522.1 or WP_090386403.1

37. 3-hydroxyacyl-CoA dehydrogenase (3-oxohexadecanoyl-CoA) (HACD7), EC 1.1.1.35
   3-Oxohexadecanoyl-CoA + H+ + NADH ⇌ (S)-3-Hydroxyhexadecanoyl-CoA + NAD+  (cytosol)
   Genes: WP_090380111.1 or WP_090385554.1

38. 3-hydroxyacyl-CoA dehydrogenase (3-oxohexadecanoyl-CoA) (HACD7i), EC 1.1.1.35
   (S)-3-Hydroxyhexadecanoyl-CoA + NAD+ → 3-Oxohexadecanoyl-CoA + H+ + NADH  (cytosol)
   Genes: WP_090380111.1 or WP_090382515.1 or WP_090385554.1 or WP_090387354.1

39. Acetyl-CoA acyltransferase (hexadecanoyl-CoA), (r) (ACACT8r)
   3-Oxooctadecanoyl-CoA + CoA ⇌ Acetyl-CoA + Palmitoyl-CoA (n-C16:0CoA)  (cytosol)
   Genes: WP_090376628.1 or WP_090385522.1

40. Acetyl-CoA carboxylase (ACCOAC), EC 6.4.1.2
   Acetyl-CoA + ATP + Bicarbonate → ADP + H+ + Malonyl-CoA + Phosphate  (cytosol)
   Genes: WP_090376661.1 and WP_090376664.1 and WP_090383272.1 and WP_090384408.1

41. Malonyl-CoA-ACP transacylase (MCOATA), EC 2.3.1.86
   Acyl carrier protein + Malonyl-CoA ⇌ CoA + Malonyl-[acyl-carrier protein]  (cytosol)
   Genes: WP_090387266.1

42. Beta-ketoacyl-ACP synthase (KAS14), EC 2.3.1.86
   Acetyl-ACP + H+ + Malonyl-[acyl-carrier protein] → Acyl carrier protein + Acetoacetyl-ACP + CO2  (cytosol)
   Genes: WP_090380139.1 or WP_090380603.1 or WP_090386200.1 or WP_090387583.1 or WP_090387708.1

43. Acetyl-CoA ACP transacylase (ACOATA), EC 2.3.1.86
   Acyl carrier protein + Acetyl-CoA ⇌ Acetyl-ACP + CoA  (cytosol)
   Genes: WP_090380139.1 or WP_090380603.1 or WP_090386200.1 or WP_090387583.1 or (WP_058066290.1 and WP_090387583.1)

44. Beta-ketoacyl-ACP synthase (2) (KAS15), EC 2.3.1.180
   Acetyl-CoA + H+ + Malonyl-[acyl-carrier protein] → Acetoacetyl-ACP + CO2 + CoA  (cytosol)
   Genes: WP_090380603.1 or WP_090387583.1

45. 3-hydroxy-myristoyl-ACP synthesis (KAS16)
   Dodecanoyl-ACP (n-C12:0ACP) + 2 H+ + Malonyl-[acyl-carrier protein] + NADPH → (R)-3-Hydroxytetradecanoyl-[acyl-carrier protein] + Acyl carrier protein + CO2 + NADP+  (cytosol)
   Genes: WP_090376631.1 and WP_090387708.1

46. Malonyl-ACP decarboxylase (MACPD), EC 4.1.1.87
   H+ + Malonyl-[acyl-carrier protein] → Acetyl-ACP + CO2  (cytosol)
   Genes: WP_090380603.1 or WP_090386200.1 or WP_090387583.1

47. Acetyl-CoA C-acyltransferase (decanoyl-CoA) (r) (ACACT5r), EC 2.3.1.9
   3-Oxododecanoyl-CoA + CoA → Acetyl-CoA + Decanoyl-CoA (n-C10:0CoA)  (cytosol)
   Genes: WP_090376628.1 or WP_090385522.1 or WP_090386403.1

48. 3-hydroxyacyl-CoA dehydrogenase (3-oxododecanoyl-CoA) (HACD5), EC 1.1.1.35
   3-Oxododecanoyl-CoA + H+ + NADH ⇌ (S)-3-Hydroxydodecanoyl-CoA + NAD+  (cytosol)
   Genes: WP_090380111.1 or WP_090385554.1

49. 3-hydroxyacyl-CoA dehydrogenase (3-oxododecanoyl-CoA) (HACD5i), EC 1.1.1.35
   (S)-3-Hydroxydodecanoyl-CoA + NAD+ → 3-Oxododecanoyl-CoA + H+ + NADH  (cytosol)
   Genes: WP_090380111.1 or WP_090382515.1 or WP_090385554.1 or WP_090387354.1

50. 3-hydroxyacyl-CoA dehydrogenase (3-oxooctadecanoyl-CoA), peroxisomal (HACD8), EC 1.1.1.35
   3-Oxooctadecanoyl-CoA + H+ + NADH ⇌ (S)-3-Hydroxyoctadecanoyl-CoA + NAD+  (cytosol)
   Genes: WP_090380111.1 or WP_090385554.1

51. 3-hydroxyacyl-CoA dehydrogenase (3-oxooctadecanoyl-CoA) (HACD8i), EC 1.1.1.35
   (S)-3-Hydroxyoctadecanoyl-CoA + NAD+ → 3-Oxooctadecanoyl-CoA + H+ + NADH  (cytosol)
   Genes: WP_090380111.1 or WP_090382515.1 or WP_090385554.1

Genes: WP_090376202.1, WP_090376628.1, WP_090385522.1, WP_090386403.1, WP_090376661.1, WP_090376664.1, WP_090383272.1, WP_090384408.1, WP_090376897.1, WP_090377670.1, WP_090380674.1, WP_090387882.1, WP_090380139.1, WP_090380603.1, WP_090386200.1, WP_090387583.1, WP_058066290.1, WP_090380111.1, WP_090382515.1, WP_090385554.1, WP_090387354.1, WP_090387881.1, WP_090380635.1, WP_090387708.1, WP_090376631.1, WP_090382633.1, WP_090387352.1, WP_090387266.1